One subsystem of EMBL GEMs Desulfocarbo indianensis SCBM, a genome-scale metabolic model of Desulfocarbo indianensis SCBM: 5 reactions and 6 genes.
The model file names no subsystems; reactions are grouped by the subsystem or pathway that their identifiers have in BiGG, VMH, KEGG or MetaCyc, so a group may be only a fragment of its pathway.

reaction | equation | compartment | EC | gene rule | PMID
L-alanine dehydrogenase | L-Alanine + H2O + NAD+ → H+ + NADH + Ammonium + Pyruvate | cytosol | 1.4.1.1 | WP_049676020.1 | -
Phenylacetate-CoA ligase (hydroxyphenylacetate) | ATP + CoA + 4-Hydroxyphenylacetate → AMP + Diphosphate + 4 Hydroxyphenylacetyl CoA C29H42N7O18P3S | cytosol | 6.2.1.- | WP_049673862.1 or WP_049676696.1 or WP_053111433.1 | -
Phenylacetate-CoA ligase (indoleacetate) | ATP + CoA + Indole 3 acetate → AMP + Diphosphate + S-2-(indol-3-yl)acetyl-CoA | cytosol | - | WP_049673862.1 or WP_049676696.1 or WP_053111433.1 | -
Pyridoxal-5-phosphate synthase | Glyceraldehyde 3-phosphate + L-Glutamine + Alpha-D-Ribose 5-phosphate → L-Glutamate + H+ + 3 H2O + Phosphate + Pyridoxal 5'-phosphate | cytosol | - | - | -
Ornithine transacetylase | N2-Acetyl-L-ornithine + L-Glutamate ⇌ N-Acetyl-L-glutamate + Ornithine | cytosol | 2.3.1.35 | WP_049677519.1 or WP_082205166.1 | -

Genes: WP_049676020.1, WP_049677519.1, WP_082205166.1, WP_049673862.1, WP_049676696.1, WP_053111433.1

Subsystem: Amino Acid Metabolism